One subsystem of EMBL GEMs Thermoactinomyces daqus H 18, a genome-scale metabolic model of Thermoactinomyces daqus H 18: 3 reactions and 1 gene.
The model file names no subsystems; reactions are grouped by the subsystem or pathway that their identifiers have in BiGG, VMH, KEGG or MetaCyc, so a group may be only a fragment of its pathway.

1. Galactose 1 phosphate uridylyltransferase, EC 2.7.7.64
   Alpha-D-Galactose 1-phosphate + H+ + UTP <-> Diphosphate + UDPgalactose  (cytosol)
   Genes: WP_033102075.1

2. Beta-glucuronidase (tryptophanyl)
   H2O + Tryptophanyl-beta-D-glucuronide -> D-Glucuronate + H+ + L-Tryptophan  (cytosol)

3. Glucuronosyltransferase (tryptophanyl)
   L-Tryptophan + UDP-D-glucuronate <-> UDP + Tryptophanyl-beta-D-glucuronide  (cytosol)

Subsystem: Galactose metabolism